Pathway: Bacterial secretion system - Methylococcus capsulatus
KEGG pathway mca03070
Organism: Methylococcus capsulatus (Prokaryotes > Bacteria > other Gammaproteobacteria > Methylococcus)
Derived from the reference map by orthology, which does not show that the pathway is active here.
Class: Environmental Information Processing > Membrane transport

Genes
* MCA1277: putative outer membrane protein TolC [K12340]
* MCA1723: outer membrane efflux protein [K12340]
* MCA1123: general secretion pathway protein D [K02453]
* MCA1115: general secretion pathway protein F [K02455]
* MCA1116: general secretion pathway protein G [K02456]
* MCA1117: general secretion pathway protein H [K02457]
* MCA1118: general secretory pathway protein I [K02458]
* MCA1119: general secretory pathway protein J [K02459]
* MCA1120: general secretion pathway protein K [K02460]
* MCA1121: general secretion pathway protein L [K02461]
* MCA1122: general secretion pathway protein M [K02462]
* MCA1114: general secretion pathway protein E [K02454; EC 7.4.2.8]
* secD (MCA0683): protein-export membrane protein SecD [K03072]
* secF (MCA0684): protein-export membrane protein SecF [K03074]
* secE (MCA1060): preprotein translocase, SecE subunit [K03073]
* secG (MCA0675): preprotein translocase, SecG subunit [K03075]
* secY (MCA2352): preprotein translocase, SecY subunit [K03076]
* MCA0682: preprotein translocase YajC subunit [K03210]
* MCA3037: inner membrane protein, 60 kDa [K03217]
* secA (MCA1680): preprotein translocase, SecA subunit [K03070; EC 7.4.2.8]
* ftsY (MCA0133): cytochrome oxidase assembly family protein/cell division protein FtsY [K03110]
* secB (MCA2537): protein-export protein SecB [K03071]
* ffh (MCA1338): signal recognition particle protein [K03106; EC 3.6.5.4]
* tatA (MCA1488): Sec-independent protein translocase protein TatA [K03116]
* tatB (MCA1487): Sec-independent protein translocase protein TatB [K03117]
* tatC (MCA1486): Sec-independent protein translocase TatC [K03118]
* MCA1842: conserved hypothetical protein [K11912; EC 2.7.11.1]
